UDP-N-acetylmuramoyl-pentapeptide biosynthesis II (lysine-containing) in Candidatus Gallimonas intestinavium
Subsystem of SRR22360817_bin.21 (ParkinsonLab/Chicken_microbiome), a genome-scale metabolic model of Candidatus Gallimonas intestinavium. It holds 4 reactions and 4 genes.

- Phosphoenolpyruvate + UDP-N-acetylglucosamine => Phosphate + UDP-N-acetylglucosamine enolpyruvate in the cytosol. Phosphoenolpyruvate:UDP-N-acetyl-D-glucosamine 1-carboxyvinyl-transferase (EC 2.5.1.7), encoded by k141_162602_18215_19462. KEGG R00660; MetaNetX MNXR105032.
- ATP + L-Alanine + UDP-MurNAc => H+ + ADP + Phosphate + UDP-N-acetylmuramoyl-L-alanine in the cytosol. UDP-N-acetylmuramate:L-alanine ligase (ADP-forming) (EC 6.3.2.8), encoded by k141_194974_2946_1690. MetaNetX MNXR105039.
- ATP + D-Glutamate + UDP-N-acetylmuramoyl-L-alanine => H+ + ADP + Phosphate + UDP-N-acetylmuramoyl-L-alanyl-D-glutamate in the cytosol. UDP-N-acetylmuramoyl-L-alanine:D-glutamate ligase(ADP-forming) (EC 6.3.2.9), encoded by k141_162602_15602_16942. KEGG R02783; MetaNetX MNXR105038.
- ATP + L-Lysine + UDP-N-acetylmuramoyl-L-alanyl-D-glutamate => H+ + ADP + Phosphate + UDP-N-acetylmuramoyl-L-alanyl-D-glutamyl-L-lysine in the cytosol. UDP-N-acetylmuramoyl-L-alanyl-D-glutamate:L-lysine gamma-ligase (ADP-forming) (EC 6.3.2.7), encoded by k141_162602_13210_14634.

Genes: k141_162602_18215_19462, k141_162602_15602_16942, k141_162602_13210_14634, k141_194974_2946_1690